Pentose and glucuronate interconversion in Micromonospora sagamiensis

Class: Carbohydrate metabolism. Proteins placed by automatic annotation (unreviewed entries).

Member: glucuronate isomerase (EC 5.3.1.12). Genes: JD81_02426 (A0A562WF70)
  D-glucuronate = D-fructuronate [RHEA:13049]
